# Endocytosis - Oryx dammah (scimitar-horned oryx)
KEGG pathway oda04144
Organism: Oryx dammah (scimitar-horned oryx) (Eukaryotes > Animals > Mammals > Artiodactyla)
Genes are placed on KEGG's reference pathway by orthology. The organism may not use every step.
Class: Cellular Processes > Transport and catabolism

## Interactions and regulation (reference wiring, genes placed by orthology)
- TGFBR1/TGFBR2 phosphorylates SMAD2/120852520 [SMAD3]/120860896 [SMAD3].
- The complex of SH3KBP1 + SH3GL2 group (SH3GL2, SH3GL1, SH3GL3, SH3GLB1, SH3GLB2) + CBL/CBLB/CBLC binds EGFR group (EGFR, PDGFRA, FGFR2, FGFR3, FGFR4, IGF1R).
- The complex of EPN3/EPN2/EPN1 + EPS15/EPS15L1 binds EGFR group.
- The complex of CLTA/CLTB/CLTC + AP2A1 group (AP2A1, AP2A2, AP2B1, AP2M1, AP2S1) binds EHD2.
- CBL group (CBL, CBLB, CBLC, NEDD4, NEDD4L, MDM2, TRAF6, RNF41, ITCH, SMURF2, SMURF1, WWP1) ubiquitinates EGFR group.
- The complex of LDLRAP1 + DAB2 binds LDLR.
- The complex of GRK7 group (GRK7, GRK1, GRK3, GRK2, GRK4, GRK6, GRK5) + ARRB2/ARRB1 phosphorylates CXCR1 group (CXCR1, CXCR4, 120868161 [CCR5], 120854388 [CXCR2]).
- RHOA binds IL2RA group (IL2RA, IL2RG, 120858560 [IL2RB], 120861184 [IL2RB]).
- SRC phosphorylates CAV1/CAV2/CAV3.
- EHD3 binds RBSN.
- RBSN binds RAB4A and EHD1.
- RAB4A binds RUFY1/RUFY2.
- EHD1 binds RAB11FIP5/RAB11FIP1/RAB11FIP2.
- RAB11FIP5/RAB11FIP1/RAB11FIP2 binds RAB11A/RAB11B.
- VPS45 binds RBSN.
- 120860337 [CHMP5]/120866222 [CHMP5] binds VPS4A/VPS4B.
- VPS4A/VPS4B binds VTA1.
- CHMP7 binds CHMP4A/CHMP4B/CHMP4C.
- CHMP4A/CHMP4B/CHMP4C binds PDCD6IP.
- CHMP1A/CHMP1B binds the complex of VPS4A/VPS4B + VTA1 and CHMP2A/CHMP2B.
- HGS binds STAM2/STAM.
- MVB12B/MVB12A binds PDCD6IP.

## Genes
- PIP5K1A (120855884): phosphatidylinositol 4-phosphate 5-kinase type-1 alpha isoform X1 [K00889; EC 2.7.1.68]
- PIP5K1C (120864809): phosphatidylinositol 4-phosphate 5-kinase type-1 gamma isoform X1 [K00889; EC 2.7.1.68]
- PIP5K1B (120869690): phosphatidylinositol 4-phosphate 5-kinase type-1 beta isoform X1 [K00889; EC 2.7.1.68]
- GRK7 (120858114): rhodopsin kinase GRK7 [K00909; EC 2.7.11.14]
- GRK1 (120883389): rhodopsin kinase GRK1 [K00909; EC 2.7.11.14]
- GRK3 (120871211): beta-adrenergic receptor kinase 2 [K00910; EC 2.7.11.15]
- GRK2 (120874764): beta-adrenergic receptor kinase 1 [K00910; EC 2.7.11.15]
- PLD2 (120866109): phospholipase D2 isoform X1 [K01115; EC 3.1.4.4]
- PLD1 (120869461): phospholipase D1 isoform X1 [K01115; EC 3.1.4.4]
- DNM1 (120852043): dynamin-1 isoform X1 [K01528; EC 3.6.5.5]
- DNM3 (120880246): dynamin-3 isoform X1 [K01528; EC 3.6.5.5]
- HRAS (120874214): GTPase HRas isoform X1 [K02833]
- TRAF6 (120876881): TNF receptor-associated factor 6 [K03175; EC 2.3.2.27]
- 120860034: heat shock 70 kDa protein 1B [K03283]
- 120870564: heat shock 70 kDa protein 1-like [K03283]
- HSPA8 (120876388): heat shock cognate 71 kDa protein [K03283]
- CXCR1 (120854387): C-X-C chemokine receptor type 1 [K04175]
- 120868161: C-C chemokine receptor type 5 [K04180]
- CXCR4 (120854493): C-X-C chemokine receptor type 4 [K04189]
- PARD3 (120869241): partitioning defective 3 homolog isoform X1 [K04237]
- EGFR (120867903): epidermal growth factor receptor [K04361; EC 2.7.10.1]
- PDGFRA (120862113): platelet-derived growth factor receptor alpha [K04363; EC 2.7.10.1]
- TGFBR2 (120867879): TGF-beta receptor type-2 isoform X1 [K04388; EC 2.7.11.30]
- CDC42 (120855017): cell division control protein 42 homolog isoform X1 [K04393]
- ARRB2 (120866097): beta-arrestin-2 isoform X1 [K04439]
- ARRB1 (120876768): beta-arrestin-1 isoform X1 [K04439]
- SMAD2 (120881010): mothers against decapentaplegic homolog 2 [K04500]
- RHOA (120868267): transforming protein RhoA [K04513]
- CLTA (120882921): clathrin light chain A isoform X1 [K04644]
- CLTB (120863883): clathrin light chain B isoform X1 [K04645]
- CLTC (120866439): clathrin heavy chain 1 isoform X1 [K04646]
- TGFBR1 (120862774): TGF-beta receptor type-1 isoform X1 [K04674; EC 2.7.11.30]
- SMURF2 (120866923): E3 ubiquitin-protein ligase SMURF2 [K04678; EC 2.3.2.26]
- SMURF1 (120880105): E3 ubiquitin-protein ligase SMURF1 isoform X1 [K04678; EC 2.3.2.26]
- ZFYVE9 (120856121): MAD, mothers against decapentaplegic interacting protein [K04679]
- ZFYVE16 (120863311): MAD, mothers against decapentaplegic interacting protein [K04679]
- STAM2 (120854797): signal transducing adapter molecule 2 isoform X1 [K04705]
- STAM (120869039): signal transducing adapter molecule 1 isoform X1 [K04705]
- CBL (120876334): E3 ubiquitin-protein ligase CBL isoform X1 [K04707; EC 2.3.2.27]
- 120854388: C-X-C chemokine receptor type 2 [K05050]
- IL2RA (120869146): interleukin-2 receptor subunit alpha [K05068]
- 120858560: interleukin-2 receptor subunit beta-like [K05069]
- 120861184: interleukin-2 receptor subunit beta-like [K05069]
- IL2RG (120882006): cytokine receptor common subunit gamma [K05070]
- IGF1R (120875257): insulin-like growth factor 1 receptor [K05087; EC 2.7.10.1]
- FGFR2 (120873875): fibroblast growth factor receptor 2 isoform X1 [K05093; EC 2.7.10.1]
- FGFR3 (120861835): fibroblast growth factor receptor 3 isoform X1 [K05094; EC 2.7.10.1]
- FGFR4 (120863866): fibroblast growth factor receptor 4 isoform X1 [K05095; EC 2.7.10.1]
- ITCH (120868691): E3 ubiquitin-protein ligase Itchy homolog [K05632; EC 2.3.2.26]
- WWP1 (120878521): NEDD4-like E3 ubiquitin-protein ligase WWP1 isoform X1 [K05633; EC 2.3.2.26]
- SRC (120868632): proto-oncogene tyrosine-protein kinase Src [K05704; EC 2.7.10.2]
- GIT1 (120866664): ARF GTPase-activating protein GIT1 [K05737]
- ARPC5L (120851990): actin-related protein 2/3 complex subunit 5-like protein [K05754]
- ARPC5 (120880471): actin-related protein 2/3 complex subunit 5 [K05754]
- ARPC4 (120867751): actin-related protein 2/3 complex subunit 4 [K05755]
- ARPC3 (120871090): actin-related protein 2/3 complex subunit 3 [K05756]
- 120873097: LOW QUALITY PROTEIN: actin-related protein 2/3 complex subunit 3-like [K05756]
- 120862532: actin-related protein 2/3 complex subunit 1A-like [K05757]
- ARPC1B (120880003): actin-related protein 2/3 complex subunit 1B [K05757]
- ARPC1A (120880082): actin-related protein 2/3 complex subunit 1A [K05757]
- ARPC2 (120854386): actin-related protein 2/3 complex subunit 2 [K05758]
- PRKCI (120869542): protein kinase C iota type [K06069; EC 2.7.11.13]
- PARD6B (120869088): partitioning defective 6 homolog beta [K06093]
- PARD6A (120872726): partitioning defective 6 homolog alpha isoform X1 [K06093]
- PARD6G (120880964): partitioning defective 6 homolog gamma [K06093]
- CAV1 (120878211): caveolin-1 isoform X1 [K06278]
- TFRC (120870094): transferrin receptor protein 1 [K06503]
- IGF2R (120862818): cation-independent mannose-6-phosphate receptor [K06564]
- MDM2 (120857720): E3 ubiquitin-protein ligase Mdm2 [K06643; EC 2.3.2.27]
- 120859564: BOLA class I histocompatibility antigen, alpha chain BL3-7-like [K06751]
- 120860566: BOLA class I histocompatibility antigen, alpha chain BL3-7-like [K06751]
- 120864527: H-2 class I histocompatibility antigen, Q10 alpha chain-like [K06751]
- 120870505: BOLA class I histocompatibility antigen, alpha chain BL3-7-like isoform X1 [K06751]
- 120870511: BOLA class I histocompatibility antigen, alpha chain BL3-7-like isoform X1 [K06751]
- 120870513: BOLA class I histocompatibility antigen, alpha chain BL3-7-like isoform X1 [K06751]
- RAB35 (120871395): ras-related protein Rab-35 [K07876]
- RAB4A (120865475): ras-related protein Rab-4A [K07879]
- RAB5A (120880188): ras-related protein Rab-5A isoform X1 [K07887]
- RAB5B (120857425): ras-related protein Rab-5B [K07888]
- RAB5C (120867130): ras-related protein Rab-5C [K07889]
- RAB22A (120869371): ras-related protein Rab-22A [K07891]
- RAB31 (120881065): ras-related protein Rab-31 [K07891]
- 120862523: LOW QUALITY PROTEIN: ras-related protein Rab-7a-like [K07897; EC 3.6.5.2]
- RAB7A (120868064): ras-related protein Rab-7a [K07897; EC 3.6.5.2]
- RAB8A (120864186): ras-related protein Rab-8A [K07901]
- RAB10 (120851591): ras-related protein Rab-10 [K07903]
- RAB11A (120852533): ras-related protein Rab-11A [K07904]
- RAB11B (120863371): ras-related protein Rab-11B [K07905]
- ARF1 (120864332): ADP-ribosylation factor 1 [K07937]
- 120866985: ADP-ribosylation factor 2 [K07937]
- 120878159: ADP-ribosylation factor 2-like [K07937]
- 120858207: ADP-ribosylation factor 3 [K07938]
- 120861285: ADP-ribosylation factor 3 [K07938]
- ARF4 (120867959): ADP-ribosylation factor 4 [K07939]
- ARF5 (120877313): ADP-ribosylation factor 5 [K07940]
- ARF6 (120853137): ADP-ribosylation factor 6 [K07941]
- GRK4 (120861817): G protein-coupled receptor kinase 4 isoform X1 [K08291; EC 2.7.11.16]
- GRK6 (120863852): G protein-coupled receptor kinase 6 isoform X1 [K08291; EC 2.7.11.16]
- GRK5 (120873864): G protein-coupled receptor kinase 5 [K08291; EC 2.7.11.16]
- DNAJC6 (120857033): putative tyrosine-protein phosphatase auxilin isoform X1 [K09526]
- PML (120875435): E3 SUMO-protein ligase PML [K10054; EC 2.3.2.-]
- CAPZA1 (120856078): F-actin-capping protein subunit alpha-1 [K10364]
- CAPZA3 (120858910): F-actin-capping protein subunit alpha-3 [K10364]
- 120876419: F-actin-capping protein subunit alpha-1-like [K10364]
- CAPZA2 (120878209): F-actin-capping protein subunit alpha-2 [K10364]
- CAPZB (120854975): F-actin-capping protein subunit beta isoform X1 [K10365]
- KIF5C (120854774): kinesin heavy chain [K10396; EC 5.6.1.3]
- KIF5A (120857495): kinesin heavy chain isoform X1 [K10396; EC 5.6.1.3]
- KIF5B (120869020): kinesin-1 heavy chain isoform X1 [K10396; EC 5.6.1.3]
- NEDD4 (120853027): E3 ubiquitin-protein ligase NEDD4 isoform X1 [K10591; EC 2.3.2.26]
- SH3GL2 (120862493): endophilin-A1 [K11247]
- SH3GL1 (120864831): endophilin-A2 [K11247]
- SH3GL3 (120875569): endophilin-A3 isoform X1 [K11247]
- SH3GLB1 (120856910): endophilin-B1 isoform X1 [K11248]
- AP2A1 (120872115): AP-2 complex subunit alpha-1 isoform X1 [K11824]
- AP2A2 (120874123): AP-2 complex subunit alpha-2 [K11824]
- AP2B1 (120866371): AP-2 complex subunit beta isoform X1 [K11825]
- AP2M1 (120871953): AP-2 complex subunit mu isoform X1 [K11826]
- AP2S1 (120872239): AP-2 complex subunit sigma [K11827]
- USP8 (120852979): ubiquitin carboxyl-terminal hydrolase 8 [K11839; EC 3.4.19.12]
- STAMBP (120851244): STAM-binding protein isoform X1 [K11866; EC 3.4.19.12]
- RNF41 (120857440): E3 ubiquitin-protein ligase NRDP1 [K11981; EC 2.3.2.27]
- HGS (120866860): hepatocyte growth factor-regulated tyrosine kinase substrate isoform X1 [K12182]
- TSG101 (120874328): tumor susceptibility gene 101 protein [K12183]
- VPS28 (120878722): vacuolar protein sorting-associated protein 28 homolog isoform X1 [K12184]
- VPS37A (120865778): vacuolar protein sorting-associated protein 37A [K12185]
- VPS37B (120871070): vacuolar protein sorting-associated protein 37B [K12185]
- VPS37C (120874487): vacuolar protein sorting-associated protein 37C [K12185]
- VPS37D (120878498): vacuolar protein sorting-associated protein 37D [K12185]
- MVB12B (120852000): multivesicular body subunit 12B isoform X1 [K12186]
- MVB12A (120864235): multivesicular body subunit 12A [K12186]
- SNF8 (120867289): vacuolar-sorting protein SNF8 [K12188]
- VPS25 (120867132): vacuolar protein-sorting-associated protein 25 [K12189]
- VPS36 (120883084): vacuolar protein-sorting-associated protein 36 [K12190]
- CHMP2A (120871836): charged multivesicular body protein 2a [K12191]
- CHMP2B (120853205): charged multivesicular body protein 2b [K12192]
- CHMP3 (120851502): charged multivesicular body protein 3 [K12193]
- CHMP4A (120853472): charged multivesicular body protein 4a [K12194]
- CHMP4B (120868699): charged multivesicular body protein 4b [K12194]
- CHMP6 (120866849): charged multivesicular body protein 6 [K12195]
- VPS4A (120872692): vacuolar protein sorting-associated protein 4A isoform X1 [K12196]
- VPS4B (120880861): vacuolar protein sorting-associated protein 4B [K12196]
- CHMP1A (120872937): charged multivesicular body protein 1a [K12197]
- CHMP1B (120881058): charged multivesicular body protein 1b [K12197]
- 120860337: charged multivesicular body protein 5 [K12198]
- 120866222: charged multivesicular body protein 5 [K12198]
- VTA1 (120862556): vacuolar protein sorting-associated protein VTA1 homolog isoform X1 [K12199]
- PDCD6IP (120867851): programmed cell death 6-interacting protein isoform X1 [K12200]
- EHD2 (120872218): EH domain-containing protein 2 [K12469]
- SH3KBP1 (120882522): SH3 domain-containing kinase-binding protein 1 isoform X1 [K12470]
- EPN3 (120867326): epsin-3 isoform X1 [K12471]
- EPN2 (120867403): epsin-2 isoform X1 [K12471]
- EPN1 (120871929): epsin-1 isoform X1 [K12471]
- EPS15 (120856160): epidermal growth factor receptor substrate 15 isoform X1 [K12472]
- EPS15L1 (120864193): epidermal growth factor receptor substrate 15-like 1 isoform X1 [K12472]
- LDLR (120863950): low-density lipoprotein receptor [K12473]
- LDLRAP1 (120855067): low density lipoprotein receptor adapter protein 1 [K12474]
- DAB2 (120879454): disabled homolog 2 isoform X1 [K12475]
- EHD3 (120851396): EH domain-containing protein 3 [K12476]
- EHD4 (120853175): EH domain-containing protein 4 [K12477]
- EEA1 (120858384): early endosome antigen 1 [K12478]
- VPS45 (120855918): vacuolar protein sorting-associated protein 45 [K12479]
- RABEP1 (120866129): rab GTPase-binding effector protein 1 isoform X1 [K12480]
- RBSN (120868100): rabenosyn-5 [K12481]
- RUFY1 (120864349): RUN and FYVE domain-containing protein 1 isoform X1 [K12482]
- RUFY2 (120865205): RUN and FYVE domain-containing protein 2 isoform X1 [K12482]
- EHD1 (120874653): EH domain-containing protein 1 [K12483]
- RAB11FIP5 (120851277): LOW QUALITY PROTEIN: rab11 family-interacting protein 5 [K12484]
- RAB11FIP1 (120865653): rab11 family-interacting protein 1 isoform X1 [K12484]
- RAB11FIP2 (120873928): rab11 family-interacting protein 2 isoform X1 [K12484]
- RAB11FIP4 (120866324): rab11 family-interacting protein 4 [K12485]
- RAB11FIP3 (120882249): rab11 family-interacting protein 3 [K12485]
- SMAP2 (120856353): stromal membrane-associated protein 2 isoform X1 [K12486]
- SMAP1 (120878668): stromal membrane-associated protein 1 isoform X1 [K12486]
- GIT2 (120871173): ARF GTPase-activating protein GIT2 isoform X1 [K12487]
- ASAP2 (120851890): arf-GAP with SH3 domain, ANK repeat and PH domain-containing protein 2 isoform X1 [K12488]
- ASAP3 (120855034): LOW QUALITY PROTEIN: arf-GAP with SH3 domain, ANK repeat and PH domain-containing protein 3 [K12488]
- ASAP1 (120878871): arf-GAP with SH3 domain, ANK repeat and PH domain-containing protein 1 isoform X1 [K12488]
- ACAP1 (120866062): arf-GAP with coiled-coil, ANK repeat and PH domain-containing protein 1 [K12489]
- ACAP2 (120869886): arf-GAP with coiled-coil, ANK repeat and PH domain-containing protein 2 [K12489]
- ACAP3 (120880611): arf-GAP with coiled-coil, ANK repeat and PH domain-containing protein 3 isoform X1 [K12489]
- ARAP3 (120863533): arf-GAP with Rho-GAP domain, ANK repeat and PH domain-containing protein 3 isoform X1 [K12490]
- AGAP1 (120856484): arf-GAP with GTPase, ANK repeat and PH domain-containing protein 1 isoform X1 [K12491]
- AGAP3 (120877886): arf-GAP with GTPase, ANK repeat and PH domain-containing protein 3 isoform X1 [K12491]
- ARFGAP1 (120868822): ADP-ribosylation factor GTPase-activating protein 1 isoform X1 [K12492]
- ARFGAP3 (120857563): ADP-ribosylation factor GTPase-activating protein 3 [K12493]
- ARFGAP2 (120876945): ADP-ribosylation factor GTPase-activating protein 2 isoform X1 [K12493]
- PSD4 (120851468): PH and SEC7 domain-containing protein 4 isoform X1 [K12494]
- PSD2 (120863583): PH and SEC7 domain-containing protein 2 [K12494]
- PSD3 (120865873): PH and SEC7 domain-containing protein 3 [K12494]
- PSD (120873566): PH and SEC7 domain-containing protein 1 isoform X1 [K12494]
- IQSEC3 (120857857): IQ motif and SEC7 domain-containing protein 3 isoform X1 [K12495]
- IQSEC1 (120868077): IQ motif and SEC7 domain-containing protein 1 isoform X1 [K12495]
- IQSEC2 (120882157): IQ motif and SEC7 domain-containing protein 2 isoform X1 [K12495]
- BIN1 (120854034): myc box-dependent-interacting protein 1 isoform X1 [K12562]
- AMPH (120877268): amphiphysin [K12562]
- CAV2 (120878213): caveolin-2 [K12958]
- CAV3 (120867683): caveolin-3 [K12959]
- NEDD4L (120880893): E3 ubiquitin-protein ligase NEDD4-like isoform X1 [K13305; EC 2.3.2.26]
- 120862128: folate receptor alpha-like [K13649]
- 120876731: folate receptor alpha isoform X1 [K13649]
- 120876733: folate receptor alpha-like [K13649]
- PIP5KL1 (120852024): phosphatidylinositol-4-phosphate 5-kinase-like protein 1 [K13712; EC 2.7.1.68]
- CHMP7 (120865749): charged multivesicular body protein 7 [K15053]
- ACTR2 (120851346): actin-related protein 2 isoform X1 [K17260]
- AGAP2 (120857503): arf-GAP with GTPase, ANK repeat and PH domain-containing protein 2 isoform X1 [K17848]
- SNX1 (120853086): sorting nexin-1 isoform X1 [K17917]
- SNX2 (120864687): sorting nexin-2 isoform X1 [K17917]
- 120870500: LOW QUALITY PROTEIN: sorting nexin-1-like [K17917]
- SNX3 (120862533): sorting nexin-3 [K17918]
- SNX12 (120882010): sorting nexin-12 [K17918]
- SNX4 (120870490): sorting nexin-4 isoform X1 [K17919]
- SNX5 (120868987): sorting nexin-5 isoform X1 [K17920]
- 120869924: sorting nexin-5-like [K17920]
- SNX32 (120874096): LOW QUALITY PROTEIN: sorting nexin-32 [K17920]
- SNX6 (120875094): sorting nexin-6 [K17920]
- ARAP1 (120876739): arf-GAP with Rho-GAP domain, ANK repeat and PH domain-containing protein 1 isoform X1 [K18439]
- ARAP2 (120862019): arf-GAP with Rho-GAP domain, ANK repeat and PH domain-containing protein 2 isoform X1 [K18440]
- CYTH3 (120856119): cytohesin-3 [K18441]
- 120858555: cytohesin-4 isoform X1 [K18441]
- 120861179: cytohesin-4 isoform X1 [K18441]
- CYTH1 (120866817): cytohesin-1 isoform X1 [K18441]
- CYTH2 (120872192): cytohesin-2 isoform X1 [K18441]
- ARFGEF2 (120869062): brefeldin A-inhibited guanine nucleotide-exchange protein 2 [K18442]
- ARFGEF1 (120878644): brefeldin A-inhibited guanine nucleotide-exchange protein 1 [K18442]
- GBF1 (120873565): Golgi-specific brefeldin A-resistance guanine nucleotide exchange factor 1 isoform X1 [K18443]
- WASHC1 (120857861): WASH complex subunit 1 [K18461]
- 120865497: WASH complex subunit 2-like isoform X1 [K18462]
- WASHC3 (120858666): WASH complex subunit 3 isoform X1 [K18463]
- WASHC5 (120878916): WASH complex subunit 5 isoform X1 [K18464]
- WASHC4 (120858632): WASH complex subunit 4 isoform X1 [K18465]
- VPS26A (120865191): vacuolar protein sorting-associated protein 26A isoform X1 [K18466]
- VPS26B (120876047): vacuolar protein sorting-associated protein 26B [K18466]
- VPS29 (120871087): vacuolar protein sorting-associated protein 29 isoform X1 [K18467]
- VPS35 (120872921): vacuolar protein sorting-associated protein 35 [K18468]
- ACTR3 (120854400): actin-related protein 3 [K18584]
- ACTR3B (120878000): actin-related protein 3B isoform X1 [K18584]
- PRKCZ (120880614): protein kinase C zeta type isoform X1 [K18952; EC 2.7.11.13]
- SPART (120883115): spartin [K19366]
- SPG21 (120852555): maspardin [K19367]
- ZFYVE27 (120873944): protrudin [K19368]
- WIPF1 (120854286): WAS/WASL-interacting protein family member 1 [K19475]
- WIPF2 (120867197): WAS/WASL-interacting protein family member 2 isoform X1 [K19475]
- WIPF3 (120877406): WAS/WASL-interacting protein family member 3 [K19475]
- IST1 (120872668): vacuolar protein sorting-associated protein IST1 [K19476]
- SH3GLB2 (120852069): endophilin-B2 isoform X1 [K21269]
- CBLB (120852099): E3 ubiquitin-protein ligase CBL-B isoform X1 [K22517; EC 2.3.2.27]
- CBLC (120872306): E3 ubiquitin-protein ligase CBL-C [K22518; EC 2.3.2.27]
- DNM2 (120863958): dynamin-2 isoform X1 [K23484; EC 3.6.5.5]
- 120852520: mothers against decapentaplegic homolog 3 isoform X1 [K23605]
- 120860896: mothers against decapentaplegic homolog 3 isoform X1 [K23605]
- WASL (120877302): neural Wiskott-Aldrich syndrome protein isoform X1 [K23612]
- CHMP4C (120878541): charged multivesicular body protein 4c [K24782]
